Organism: Fusarium tricinctum. Proteins placed by automatic annotation (unreviewed entries).

Sub-pathway: 3,4-dihydroxybenzoate from 3-dehydroquinate
Step 1 of 2: 3-dehydroquinate dehydratase (EC 4.2.1.10). Genes: qutE (BKA59DRAFT_481520, A0A8K0RMB8)
  3-dehydroquinate = 3-dehydroshikimate + H2O [RHEA:21096]

Pathway: 3,4-dihydroxybenzoate biosynthesis (aromatic compound metabolism) in Fusarium tricinctum.
